# Protein biosynthesis > ribosome biogenesis > rRNA biosynthesis > post-transcriptional rRNA modification > pseudouridylation > H/ACA small nucleolar ribonucleoprotein (snoRNP) rRNA pseudouridylation complex > non-core component Nhp2/Naf1

Organism: Lonicera japonica
Source: MapMan bin assignment (PLAZA 5.0)

Genes assigned to this bin (1):
- Lj1C734T7

Identifier: 17.1.1.2.2.1.4
Parent bin: Protein biosynthesis > ribosome biogenesis > rRNA biosynthesis > post-transcriptional rRNA modification > pseudouridylation > H/ACA small nucleolar ribonucleoprotein (snoRNP) rRNA pseudouridylation complex
